# Bacterial secretion system - Methanofollis formosanus
KEGG pathway mfk03070
Organism: Methanofollis formosanus (Prokaryotes > Archaea > Methanobacteriota > Methanofollis)
The steps and any description are KEGG's general ones. This genome's genes are matched to them by orthology.
Only part of this genome's gene assignments is listed here.
Class: Environmental Information Processing > Membrane transport

[Genes]
secY (E2N92_06375): preprotein translocase subunit SecY [K03076]
E2N92_04280: signal recognition particle protein [K03106; EC 3.6.5.4]
ftsY (E2N92_04285): fused signal recognition particle receptor [K03110]
